Organism: Homo sapiens
Evidence: text mining, prediction, high-throughput screens or automatic expansion of pathway diagrams; not curated as such by hand

Text-mined or predicted regulation:
Transcription factors without a cited paper, each regulates transcription of [this gene product]: CEBPB, EP300, JUND, RFX5, STAT3 [ENCODE-distal]; CTCF, FOS, FOXA1, GATA2, STAT1 [PAZAR, DoRothEA confidence D]

Target: RFPL4B
Identifier: Q6ZWI9
Protein name: Ret finger protein-like 4B